L-serine biosynthesis in Thermochromatium tepidum ATCC 43061

Class: Amino-acid biosynthesis. Proteins placed by automatic annotation (unreviewed entries).

Sub-pathway: L-serine from 3-phospho-D-glycerate
Step 1 of 3: phosphoglycerate dehydrogenase (EC 1.1.1.95); 2-oxoglutarate reductase (EC 1.1.1.399). Genes: E6P07_07685 (A0A6I6E4X0)
  (2R)-3-phosphoglycerate + NAD(+) = 3-phosphooxypyruvate + NADH + H(+) [RHEA:12641]
  (R)-2-hydroxyglutarate + NAD(+) = 2-oxoglutarate + NADH + H(+) [RHEA:49612]
Step 2 of 3: phosphoserine transaminase (EC 2.6.1.52). Genes: serC (E6P07_00390, A0A6I6DXU6), serC (E6P07_05815, A0A6I6DY90)
  O-phospho-L-serine + 2-oxoglutarate = 3-phosphooxypyruvate + L-glutamate [RHEA:14329]
  4-(phosphooxy)-L-threonine + 2-oxoglutarate = (R)-3-hydroxy-2-oxo-4-phosphooxybutanoate + L-glutamate [RHEA:16573]
Step 3 of 3: phosphoserine phosphatase (EC 3.1.3.3). Genes: serB (E6P07_10570, A0A6I6E356)
  O-phospho-L-serine + H2O = L-serine + phosphate [RHEA:21208]
  O-phospho-D-serine + H2O = D-serine + phosphate [RHEA:24873]
